Pathway: Xylene degradation - Janthinobacterium tructae
KEGG pathway jas00622
Organism: Janthinobacterium tructae (Prokaryotes > Bacteria > Betaproteobacteria > Janthinobacterium)
The steps and any description are KEGG's general ones. This genome's genes are matched to them by orthology.
Class: Metabolism > Xenobiotics biodegradation and metabolism

[Benzoate degradation, benzoate => catechol / methylbenzoate => methylcatechol (module M00551, complete in this genome)]
(1) Benzoate => (1R,6S)-1,6-Dihydroxycyclohexa-2,4-diene-1-carboxylate. Benzoate + NADH + H+ + Oxygen <=> (1R,6S)-1,6-Dihydroxycyclohexa-2,4-diene-1-carboxylate + NAD+ (R05621, EC 1.14.12.10). Catalysed by benzoate/toluate 1,2-dioxygenase subunit alpha: benA (FJQ89_23195); benzoate/toluate 1,2-dioxygenase subunit beta: benB (FJQ89_23190); benzoate/toluate 1,2-dioxygenase reductase component: FJQ89_23185.
(2) (1R,6S)-1,6-Dihydroxycyclohexa-2,4-diene-1-carboxylate => Catechol. (1R,6S)-1,6-Dihydroxycyclohexa-2,4-diene-1-carboxylate + NAD+ <=> Catechol + NADH + CO2 + H+ (R00813, EC 1.3.1.25). Catalysed by dihydroxycyclohexadiene carboxylate dehydrogenase: FJQ89_23180.
(3) New starting compound: Toluate => cis-1,2-Dihydroxy-4-methylcyclohexa-3,5-diene-1-carboxylate. Toluate + Oxygen + NADH + H+ <=> cis-1,2-Dihydroxy-4-methylcyclohexa-3,5-diene-1-carboxylate + NAD+ (R05290, EC 1.14.12.-). Catalysed by benzoate/toluate 1,2-dioxygenase subunit alpha: benA; benzoate/toluate 1,2-dioxygenase subunit beta: benB; benzoate/toluate 1,2-dioxygenase reductase component: FJQ89_23185.
(4) cis-1,2-Dihydroxy-4-methylcyclohexa-3,5-diene-1-carboxylate => 4-Methylcatechol. cis-1,2-Dihydroxy-4-methylcyclohexa-3,5-diene-1-carboxylate + NAD+ <=> 4-Methylcatechol + CO2 + NADH + H+ (R05292, EC 1.3.1.67). Catalysed by dihydroxycyclohexadiene carboxylate dehydrogenase: FJQ89_23180.
(5) New starting compound: o-Toluate => 1,2-Dihydroxy-6-methylcyclohexa-3,5-dienecarboxylate. o-Toluate + Oxygen + NADH + H+ <=> 1,2-Dihydroxy-6-methylcyclohexa-3,5-dienecarboxylate + NAD+ (R05428, EC 1.14.12.-). Catalysed by benzoate/toluate 1,2-dioxygenase subunit alpha: benA; benzoate/toluate 1,2-dioxygenase subunit beta: benB; benzoate/toluate 1,2-dioxygenase reductase component: FJQ89_23185.
(6) 1,2-Dihydroxy-6-methylcyclohexa-3,5-dienecarboxylate => 2,3-Dihydroxytoluene. 1,2-Dihydroxy-6-methylcyclohexa-3,5-dienecarboxylate + NAD+ <=> 2,3-Dihydroxytoluene + NADH + CO2 + H+ (R05314, EC 1.3.1.68). Catalysed by dihydroxycyclohexadiene carboxylate dehydrogenase: FJQ89_23180.
(7) New starting compound: m-Methylbenzoate => 1,6-Dihydroxy-5-methylcyclohexa-2,4-dienecarboxylate. m-Methylbenzoate + NADH + Oxygen + H+ <=> 1,6-Dihydroxy-5-methylcyclohexa-2,4-dienecarboxylate + NAD+ (R05665, EC 1.14.12.-). Catalysed by benzoate/toluate 1,2-dioxygenase subunit alpha: benA; benzoate/toluate 1,2-dioxygenase subunit beta: benB; benzoate/toluate 1,2-dioxygenase reductase component: FJQ89_23185.
(8) 1,6-Dihydroxy-5-methylcyclohexa-2,4-dienecarboxylate => 2,3-Dihydroxytoluene. 1,6-Dihydroxy-5-methylcyclohexa-2,4-dienecarboxylate + NAD+ <=> 2,3-Dihydroxytoluene + CO2 + NADH + H+ (R05309, EC 1.3.1.-). Catalysed by dihydroxycyclohexadiene carboxylate dehydrogenase: FJQ89_23180.

[Further reactions]
- Toluate => cis-1,2-Dihydroxy-4-methylcyclohexa-3,5-diene-1-carboxylate. Toluate + Oxygen + NADPH + H+ <=> cis-1,2-Dihydroxy-4-methylcyclohexa-3,5-diene-1-carboxylate + NADP+ (R05291, EC 1.14.12.-). Catalysed by benzoate/toluate 1,2-dioxygenase subunit alpha: benA; benzoate/toluate 1,2-dioxygenase subunit beta: benB; benzoate/toluate 1,2-dioxygenase reductase component: FJQ89_23185.
- cis-1,2-Dihydroxy-4-methylcyclohexa-3,5-diene-1-carboxylate => 4-Methylcatechol. cis-1,2-Dihydroxy-4-methylcyclohexa-3,5-diene-1-carboxylate + NADP+ <=> 4-Methylcatechol + CO2 + NADPH + H+ (R05293, EC 1.3.1.67). Catalysed by dihydroxycyclohexadiene carboxylate dehydrogenase: FJQ89_23180.

[Modules complete in this genome]
- Benzoate degradation, benzoate => catechol / methylbenzoate => methylcatechol (M00551)
